Fructose and mannose metabolism in Prevotella dentalis DSM 3688
Subsystem of AGORA2 Prevotella dentalis DSM 3688, a genome-scale metabolic model of Prevotella dentalis DSM 3688, version 2.01. It holds 13 reactions and 19 genes.
Reactions are grouped by the subsystem they have in other AGORA2 strains.

reaction | equation | compartment | EC | gene rule | PMID
FBA2: D-Fructose 1-Phosphate D-Glyceraldehyde-3-Phosphate-Lyase | D-Fructose 1-phosphate <-> Dihydroxyacetone phosphate + D-Glyceraldehyde | cytoplasm | 4.1.2.13 | HMPREF9136_RS02325 | -
RMPA: Rhamnulose-1-phosphate aldolase | L-Rhamnulose 1-phosphate <-> Dihydroxyacetone phosphate + (S)-lactaldehyde | cytoplasm | 4.1.2.19 | HMPREF9136_RS03845 | -
HEX4: Hexokinase (D-Mannose:ATP) | ATP + D-Mannose -> ADP + H+ + D-Mannose 6-phosphate | cytoplasm | 2.7.1.1, 2.7.1.7 | - | -
MAN6PI: Mannose-6-Phosphate Isomerase | D-Mannose 6-phosphate <-> D-Fructose 6-phosphate | cytoplasm | 5.3.1.8 | HMPREF9136_RS09845 or HMPREF9136_RS08480 | -
PMANM: Phosphomannomutase | D-Mannose 1-phosphate <-> D-Mannose 6-phosphate | cytoplasm | 5.4.2.8 | HMPREF9136_RS01375 | -
MAN1PT2: Mannose-1-Phosphate Guanylyltransferase (GDP) | GDP + H+ + D-Mannose 1-phosphate -> GDP-alpha-D-mannose(2-) + phosphate | cytoplasm | 2.7.7.22 | HMPREF9136_RS08785 or HMPREF9136_RS08485 or HMPREF9136_RS05060 | -
GMAND: GDP-D-Mannose Dehydratase | GDP-alpha-D-mannose(2-) -> GDP-4-dehydro-6-deoxy-alpha-D-mannose(2-) + H2O | cytoplasm | 4.2.1.47 | HMPREF9136_RS10700 | -
GFUCS: GDP-L-Fucose Synthase | GDP-4-dehydro-6-deoxy-alpha-D-mannose(2-) + H+ + NADPH -> GDP-L-fucose(2-) + NADP+ | cytoplasm | 1.1.1.271 | HMPREF9136_RS10695 | -
MANA4: Alpha-galactosidase (EC 3.2.1.22) | H2O + mannotriose (beta-1,4) <-> D-Galactose + Melibiose | cytoplasm | 3.2.1.22 | HMPREF9136_RS05495 or HMPREF9136_RS08315 or HMPREF9136_RS10205 or HMPREF9136_RS05560 or HMPREF9136_RS05490 or HMPREF9136_RS08305 | -
RMI: L-rhamnose isomerase | L-Rhamnose <-> L-Rhamnulose | cytoplasm | 5.3.1.14 | HMPREF9136_RS03880 | -
RMK: rhamnulokinase | ATP + L-Rhamnulose -> ADP + H+ + L-Rhamnulose 1-phosphate | cytoplasm | 2.7.1.5 | HMPREF9136_RS03885 | -
XYLI2: xylose isomerase | D-glucose <-> D-Fructose | cytoplasm | 5.3.1.5 | HMPREF9136_RS09050 | -
HEX7: Hexokinase (D-Fructose:ATP) | ATP + D-Fructose -> ADP + D-Fructose 6-phosphate + H+ | cytoplasm | 2.7.1.1, 2.7.1.4 | - | -